L-arginine biosynthesis in Polynucleobacter asymbioticus QLW-P1DMWA-1

Class: Amino-acid biosynthesis. Proteins placed by automatic annotation (unreviewed entries).

Sub-pathway: N(2)-acetyl-L-ornithine from L-glutamate
Step 1 of 4: amino-acid N-acetyltransferase (EC 2.3.1.1). Genes: argA (Pnuc_1262, A4SYB2)
  L-glutamate + acetyl-CoA = N-acetyl-L-glutamate + CoA + H(+) [RHEA:24292]
Step 1 of 4: amino-acid N-acetyltransferase (EC 2.3.1.1); glutamate N-acetyltransferase (EC 2.3.1.35). Genes: argJ (Pnuc_0179, A4SV86)
  L-glutamate + acetyl-CoA = N-acetyl-L-glutamate + CoA + H(+) [RHEA:24292]
  N(2)-acetyl-L-ornithine + L-glutamate = N-acetyl-L-glutamate + L-ornithine [RHEA:15349]
Step 4 of 4: acetylornithine transaminase (EC 2.6.1.11). Genes: argD (Pnuc_1725, A4SZM4)
  N(2)-acetyl-L-ornithine + 2-oxoglutarate = N-acetyl-L-glutamate 5-semialdehyde + L-glutamate [RHEA:18049]

Sub-pathway: carbamoyl phosphate from bicarbonate
Step 1 of 1: carbamoyl-phosphate synthase (glutamine-hydrolyzing) (EC 6.3.5.5); carbamoyl-phosphate synthase (ammonia) (EC 6.3.4.16). Genes: carB (Pnuc_1018, A4SXM0)
  hydrogencarbonate + L-glutamine + 2 ATP + H2O = carbamoyl phosphate + L-glutamate + 2 ADP + phosphate + 2 H(+) [RHEA:18633]
  hydrogencarbonate + NH4(+) + 2 ATP = carbamoyl phosphate + 2 ADP + phosphate + 2 H(+) [RHEA:18029]

Sub-pathway: L-arginine from L-ornithine and carbamoyl phosphate
Step 1 of 3: ornithine carbamoyltransferase (EC 2.1.3.3). Genes: Pnuc_1754 (A4SZQ3)
  carbamoyl phosphate + L-ornithine = L-citrulline + phosphate + H(+) [RHEA:19513]
